Porphyrin metabolism - Xylanimonas allomyrinae
KEGG pathway xyl00860
Organism: Xylanimonas allomyrinae (Prokaryotes > Bacteria > Actinomycetota > Xylanimonas)
Projected from a reference pathway through KEGG orthologs, so not all of it need apply to this organism.
Class: Metabolism > Metabolism of cofactors and vitamins

Porphyrins are a group of chemical compounds with the backbone ring structure consisting of four linked pyrrole units. Metal complexes of porphyrins, as well as those of corrinoids with the one-carbon shorter ring structure, play important biological roles. They include iron-containing heme, magnesium-containing chlorophyll, nickel-containing coenzyme F430 and cobalt-containing cobamide (such as vitamin B12 coenzyme) as shown in this map.

[Heme biosynthesis, bacteria, glutamyl-tRNA => coproporphyrin III => heme (module M00926, complete in this genome)]
1) L-Glutamyl-tRNA(Glu) => (S)-4-Amino-5-oxopentanoate. L-Glutamyl-tRNA(Glu) + NADPH + H+ <=> (S)-4-Amino-5-oxopentanoate + tRNA(Glu) + NADP+ (R04109, EC 1.2.1.70). Catalysed by glutamyl-tRNA reductase: ET495_12320.
2) (S)-4-Amino-5-oxopentanoate => 5-Aminolevulinate. 5-Aminolevulinate <=> (S)-4-Amino-5-oxopentanoate (R02272, EC 5.4.3.8). Catalysed by glutamate-1-semialdehyde 2,1-aminomutase: hemL (ET495_12350).
3) 5-Aminolevulinate => Porphobilinogen. 2 5-Aminolevulinate <=> Porphobilinogen + 2 H2O (R00036, EC 4.2.1.24). Catalysed by porphobilinogen synthase: hemB (ET495_12345).
4) Porphobilinogen => Hydroxymethylbilane. 4 Porphobilinogen + H2O <=> Hydroxymethylbilane + 4 Ammonia (R00084, EC 2.5.1.61). Catalysed by hydroxymethylbilane synthase: ET495_12335.
5) Hydroxymethylbilane => Uroporphyrinogen III. Hydroxymethylbilane <=> Uroporphyrinogen III + H2O (R03165, EC 4.2.1.75). Catalysed by uroporphyrinogen-III synthase: ET495_12340.
6) Uroporphyrinogen III => Coproporphyrinogen III. Uroporphyrinogen III <=> Coproporphyrinogen III + 4 CO2 (R03197, EC 4.1.1.37). Catalysed by uroporphyrinogen decarboxylase: hemE (ET495_12325).
7) Coproporphyrinogen III => Coproporphyrin III. Coproporphyrinogen III + 3 Oxygen <=> Coproporphyrin III + 3 Hydrogen peroxide (R04178, EC 1.3.3.15). Catalysed by protoporphyrinogen/coproporphyrinogen III oxidase: ET495_12330.
8) Coproporphyrin III => Fe-coproporphyrin III. Fe-coproporphyrin III + 2 H+ <=> Coproporphyrin III + Fe2+ (R11329, EC 4.99.1.9). Catalysed by protoporphyrin/coproporphyrin ferrochelatase: ET495_09410.
9) Fe-coproporphyrin III => Heme. Fe-coproporphyrin III + 2 Hydrogen peroxide <=> Heme + 2 CO2 + 4 H2O (R11522, EC 1.3.98.5). Catalysed by hydrogen peroxide-dependent heme synthase: ET495_09405.

[Heme biosynthesis, plants and bacteria, glutamate => heme (module M00121, partly present)]
1) L-Glutamate => L-Glutamyl-tRNA(Glu). tRNA(Glu) + L-Glutamate + ATP <=> L-Glutamyl-tRNA(Glu) + Diphosphate + AMP (R05578, EC 6.1.1.17). Catalysed by glutamyl-tRNA synthetase: ET495_07675.
2) L-Glutamyl-tRNA(Glu) => (S)-4-Amino-5-oxopentanoate. Reaction R04109 (ET495_12320), as in step 1 of module M00926.
3) (S)-4-Amino-5-oxopentanoate => 5-Aminolevulinate. Reaction R02272 (hemL), as in step 2 of module M00926.
4) 5-Aminolevulinate => Porphobilinogen. Reaction R00036 (hemB), as in step 3 of module M00926.
5) Porphobilinogen => Hydroxymethylbilane. Reaction R00084 (ET495_12335), as in step 4 of module M00926.
6) Hydroxymethylbilane => Uroporphyrinogen III. Reaction R03165 (ET495_12340), as in step 5 of module M00926.
7) Uroporphyrinogen III => Coproporphyrinogen III. Reaction R03197 (hemE), as in step 6 of module M00926.
8) Coproporphyrinogen III => Protoporphyrinogen IX. Reaction R03220 or R06895. No gene is listed for this step.
9) Protoporphyrinogen IX => Protoporphyrin. Protoporphyrinogen IX + 3 Oxygen <=> Protoporphyrin + 3 Hydrogen peroxide (R03222, EC 1.3.3.4). Catalysed by protoporphyrinogen/coproporphyrinogen III oxidase: ET495_12330. Alternatively: Protoporphyrinogen IX + 3 Quinone <=> Protoporphyrin + 3 Hydroquinone (R09489, EC 1.3.5.3). Catalysed by menaquinone-dependent protoporphyrinogen oxidase: ET495_03485.
10) Protoporphyrin => Heme. Protoporphyrin + Fe2+ <=> Heme + 2 H+ (R00310, EC 4.98.1.1). Catalysed by protoporphyrin/coproporphyrin ferrochelatase: ET495_09410.

[Further reactions]
  N1-(5-Phospho-alpha-D-ribosyl)-5,6-dimethylbenzimidazole => alpha-Ribazole. N1-(5-Phospho-alpha-D-ribosyl)-5,6-dimethylbenzimidazole + H2O <=> alpha-Ribazole + Orthophosphate (R04594, EC 3.1.3.73). Catalysed by ribonuclease H / adenosylcobalamin/alpha-ribazole phosphatase: ET495_06545.
  Fe-coproporphyrin III => Heme. Fe-coproporphyrin III + 2 S-Adenosyl-L-methionine <=> Heme + 2 CO2 + 2 5'-Deoxyadenosine + 2 L-Methionine (R12002, EC 1.3.98.6). Catalysed by AdoMet-dependent heme synthase: ET495_11710.
  Uroporphyrinogen I => Coproporphyrinogen I. Uroporphyrinogen I <=> Coproporphyrinogen I + 4 CO2 (R04972, EC 4.1.1.37). Catalysed by uroporphyrinogen decarboxylase: hemE.
  Biliverdin => Bilirubin. Bilirubin + Oxidised coenzyme F420-(gamma-Glu)n <=> Biliverdin + Reduced coenzyme F420-(gamma-Glu)n (R12481, EC 1.3.98.-). Catalysed by F420H(2)-dependent biliverdin reductase: ET495_02685.
  Heme => Heme O. Heme + H2O + trans,trans-Farnesyl diphosphate <=> Heme O + Diphosphate (R07411, EC 2.5.1.141). Catalysed by heme o synthase: ET495_03945.
  Heme O => Heme A. Heme O + H2O + 2 Acceptor <=> Heme A + 2 Reduced acceptor (R07412, EC 1.17.99.9). Catalysed by heme a synthase: ET495_02960.
  Cob(I)alamin => Cobamide coenzyme. ATP + Cob(I)alamin <=> Triphosphate + Cobamide coenzyme (R01492, EC 2.5.1.154). Catalysed by ethanolamine utilization cobalamin adenosyltransferase: ET495_08685.

[Compounds on the reference map, across all species]
L-Glutamate; Heme; Glycine; L-Threonine; Cobamide coenzyme; 5-Aminolevulinate; Bilirubin; Biliverdin; Cytochrome c; Cob(II)alamin; Siroheme; Cob(I)alamin; Porphobilinogen; Aquacob(III)alamin; Hydroxymethylbilane; Uroporphyrinogen III; Protoporphyrinogen IX; Hemoglobin; Chlorophyllide; Protoporphyrin; Precorrin 2; Uroporphyrin III; 4,5-Dioxopentanoate; Cyanocobalamin; Protochlorophyllide; L-Glutamyl-tRNA(Glu); Transferrin[Fe(II)]2; Dimethylbenzimidazole; Transferrin[Fe(III)]2; (R)-1-Aminopropan-2-ol; Coproporphyrinogen III; Aminoimidazole ribotide; Magnesium protoporphyrin; (S)-4-Amino-5-oxopentanoate; D-1-Aminopropan-2-ol O-phosphate; Magnesium protoporphyrin monomethyl ester; N1-(5-Phospho-alpha-D-ribosyl)-5,6-dimethylbenzimidazole; Chlorophyll a; Chlorophyll b; Uroporphyrinogen I; Uroporphyrin I; Coproporphyrinogen I; Coproporphyrin I; Coproporphyrin III; Precorrin 3A; Cobyrinate; Cobinamide; alpha-Ribazole; Coenzyme F430; Sirohydrochlorin; Apoferritin; Apotransferrin; Oxyhemoglobin; Myoglobin; Cytochrome a; Catalase; Peroxidase; (3Z)-Phycocyanobilin; Bilirubin beta-diglucuronide; L-Urobilinogen; I-Urobilinogen; D-Urobilinogen; L-Urobilin; Urobilin; D-Urobilin; Pheophytin a; Bacteriopheophytin; (3Z)-Phycoerythrobilin; (3Z)-Phytochromobilin; Precorrin 6Y; Precorrin 6X; Hydrogenobyrinate; Precorrin 3B; Precorrin 4; Precorrin 8X; Precorrin 5; Hydrogenobyrinate a,c diamide; Cob(II)yrinate a,c diamide; Cob(I)yrinate a,c diamide; Adenosyl cobyrinate a,c diamide; Adenosyl cobyrinate hexaamide; Adenosyl cobinamide; Adenosyl cobinamide phosphate; Adenosine-GDP-cobinamide; Bacteriochlorophyll a; Bacteriochlorophyll b; Cobalt-sirohydrochlorin; Cobalt-precorrin 4; Cobalt-precorrin 6; Cobalt-dihydro-precorrin 6; Cobalt-precorrin 8; 15,16-Dihydrobiliverdin; 13(1)-Hydroxy-magnesium-protoporphyrin IX 13-monomethyl ester; 13(1)-Oxo-magnesium-protoporphyrin IX 13-monomethyl ester; Divinylprotochlorophyllide; Divinyl chlorophyllide a; Divinylchlorophyll a; Zn-Bacteriochlorophyll a; L-Threonine O-3-phosphate; Fe2+; Fe3+; Heme A; Heme O; Cobalt-precorrin 5A; Cobalt-precorrin 5B; Cobalt-precorrin 7; 7(1)-Hydroxychlorophyllide a; Chlorophyllide b; Cobalt-factor III; Pheophorbide a; Red chlorophyll catabolite; Pyropheophorbide a; Primary fluorescent chlorophyll catabolite; 7(1)-Hydroxychlorophyll a; 3-Vinylbacteriochlorophyllide a; 3-Hydroxyethylbacteriochlorophyllide a; 3-Hydroxyethylchlorophyllide a; Bacteriochlorophyllide a; Bacteriochlorophyllide b; 8-Ethyl-12-methyl-3-vinylbacteriochlorophyllide d; Bacteriochlorophyllide d; Bacteriochlorophyllide c; Bacteriochlorophyll d; Bacteriochlorophyll c; Ferritin; 5-Oxo-delta-bilirubin; Geranylgeranyl bacteriochlorophyllide a; Fe-coproporphyrin III; 8,12-Diethyl-3-vinylbacteriochlorophyllide d; 12-Ethyl-8-propyl-3-vinylbacteriochlorophyllide d; 12-Ethyl-8-isobutyl-3-vinylbacteriochlorophyllide d; 8-Ethyl-12-methylbacteriochlorophyllide d; 8,12-Diethylbacteriochlorophyllide d; 12-Ethyl-8-propylbacteriochlorophyllide d; 12-Ethyl-8-isobutylbacteriochlorophyllide d; Geranylgeranyl bacteriochlorophyllide b; Nickel-sirohydrochlorin; Nickel-sirohydrochlorin a,c-diamide; 15,17(3)-Seco-F430-17(3)-acid; Bacteriochlorophyllide e; Biliverdin-IX-delta; Biliverdin-IX-beta; 5-Hydroxybenzimidazole; 12,18-Didecarboxysiroheme; Dihydro-heme d1; Heme d1; 5-Methoxybenzimidazole; 5-Methoxy-6-methylbenzimidazole

[Modules complete in this genome]
  Heme biosynthesis, bacteria, glutamyl-tRNA => coproporphyrin III => heme (M00926)

[Related pathways]
  Purine metabolism; Alanine, aspartate and glutamate metabolism; Glycine, serine and threonine metabolism; Riboflavin metabolism
